# Galactose metabolism - Herbinix luporum
KEGG pathway hsd00052
Organism: Herbinix luporum (Prokaryotes > Bacteria > Clostridia > Herbinix)
The steps and any description are KEGG's general ones. This genome's genes are matched to them by orthology.
Class: Metabolism > Carbohydrate metabolism

## UDP-Galf biosynthesis, UDP-Glc => UDP-Galf (module M01004, complete in this genome)
1) UDP-glucose <=> UDP-alpha-D-galactose (R00291, EC 5.1.3.2). Catalysed by UDP-glucose 4-epimerase: galE (SD1D_0033).
2) UDP-alpha-D-galactose <=> UDP-alpha-D-galactofuranose (R00505, EC 5.4.99.9). Catalysed by UDP-galactopyranose mutase: SD1D_1659.

## Galactose degradation, Leloir pathway, galactose => alpha-D-glucose-1P (module M00632, partly present)
1) D-Galactose <=> alpha-D-Galactose (R10619, EC 5.1.3.3). Catalysed by aldose 1-epimerase: mro (SD1D_0516).
2) alpha-D-Galactose => alpha-D-Galactose 1-phosphate. ATP + alpha-D-Galactose <=> ADP + alpha-D-Galactose 1-phosphate (R01092, EC 2.7.1.6). Catalysed by galactokinase: galK (SD1D_0476).
3) alpha-D-Galactose 1-phosphate + UDP-glucose <=> UDP-alpha-D-galactose + D-Glucose 1-phosphate. Reaction R00955. No gene is listed for this step.
4) UDP-alpha-D-galactose <=> UDP-glucose. Reaction R00291 (galE), as in step 1 of module M01004.

## Further reactions
* D-Tagatose 6-phosphate <=> D-Tagatose 1,6-bisphosphate. D-Tagatose 6-phosphate + ATP <=> D-Tagatose 1,6-bisphosphate + ADP (R03236, EC 2.7.1.11). Catalysed by 6-phosphofructokinase 1: pfkA (SD1D_0392); ATP-dependent phosphofructokinase / diphosphate-dependent phosphofructokinase: SD1D_2214.
* D-Tagatose 6-phosphate <=> D-Tagatose 1,6-bisphosphate. CTP + D-Tagatose 6-phosphate <=> CDP + D-Tagatose 1,6-bisphosphate (R03237, EC 2.7.1.11). Catalysed by 6-phosphofructokinase 1: pfkA.
* D-Tagatose 6-phosphate <=> D-Tagatose 1,6-bisphosphate. UTP + D-Tagatose 6-phosphate <=> UDP + D-Tagatose 1,6-bisphosphate (R03238, EC 2.7.1.11). Catalysed by 6-phosphofructokinase 1: pfkA.
* D-Tagatose 6-phosphate <=> D-Tagatose 1,6-bisphosphate. ITP + D-Tagatose 6-phosphate <=> IDP + D-Tagatose 1,6-bisphosphate (R03239, EC 2.7.1.11). Catalysed by 6-phosphofructokinase 1: pfkA.
* D-Galactose <=> D-Tagatose (R13545, EC 5.3.1.4). Catalysed by L-arabinose isomerase: araA (SD1D_0125).
* alpha-D-Glucose <=> alpha-D-Glucose 6-phosphate. ATP + alpha-D-Glucose <=> ADP + alpha-D-Glucose 6-phosphate (R01786, EC 2.7.1.2). Catalysed by glucokinase: SD1D_0385.
* alpha-D-Galactosyl-(1->3)-1D-myo-inositol <=> D-Galactose + myo-Inositol. alpha-D-Galactosyl-(1->3)-1D-myo-inositol + H2O <=> myo-Inositol + D-Galactose (R01194, EC 3.2.1.22). Catalysed by alpha-galactosidase: melA (SD1D_0702).
* Raffinose => Sucrose. Raffinose + H2O <=> D-Galactose + Sucrose (R01103, EC 3.2.1.22). Catalysed by alpha-galactosidase: melA.
* Sucrose => D-Glucose + D-Fructose. Sucrose + H2O <=> D-Fructose + D-Glucose (R00801, EC 3.2.1.10). Catalysed by oligo-1,6-glucosidase: malL (SD1D_0676).
* Melibiose => D-Galactose + D-Glucose. Melibiose + H2O <=> D-Galactose + D-Glucose (R01101, EC 3.2.1.22). Catalysed by alpha-galactosidase: melA.
* Stachyose => D-Galactose + Raffinose. Stachyose + H2O <=> Raffinose + D-Galactose (R03634, EC 3.2.1.22). Catalysed by alpha-galactosidase: melA.
* D-Gal alpha 1->6D-Gal alpha 1->6D-Glucose => Melibiose + D-Galactose. D-Gal alpha 1->6D-Gal alpha 1->6D-Glucose + H2O <=> D-Galactose + Melibiose (R05549, EC 3.2.1.22). Catalysed by alpha-galactosidase: melA.
* D-Glucose 1-phosphate <=> alpha-D-Glucose 6-phosphate (R00959, EC 5.4.2.2). Catalysed by phosphoglucomutase: pgcA (SD1D_0300).
* 3-beta-D-Galactosyl-sn-glycerol <=> Glycerol + D-Galactose. 3-beta-D-Galactosyl-sn-glycerol + H2O <=> D-Galactose + Glycerol (R01104, EC 3.2.1.22). Catalysed by alpha-galactosidase: melA.
* Epimelibiose <=> D-Mannose + D-Galactose. Epimelibiose + H2O <=> D-Mannose + D-Galactose (R01329, EC 3.2.1.22). Catalysed by alpha-galactosidase: melA.
* Melibiitol <=> D-Sorbitol + D-Galactose. Melibiitol + H2O <=> D-Sorbitol + D-Galactose (R02926, EC 3.2.1.22). Catalysed by alpha-galactosidase: melA.

## Modules complete in this genome
* UDP-Galf biosynthesis, UDP-Glc => UDP-Galf (M01004)
